A KEGG organism pathway
Organism: Pseudomonas fortuita (Prokaryotes > Bacteria > other Gammaproteobacteria > Pseudomonas)
Projected from a reference pathway through KEGG orthologs, so not all of it need apply to this organism.

[Genes]
* OZ911_01890: 3'-5' exonuclease [K02342; EC 2.7.7.7]
* dnaQ (OZ911_19750): (GenBank) DNA polymerase III subunit epsilon [K02342; EC 2.7.7.7]
* OZ911_25480: 3'-5' exonuclease [K02342; EC 2.7.7.7]
* dnaE (OZ911_05665): (GenBank) DNA polymerase III subunit alpha [K02337; EC 2.7.7.7]
* dnaX (OZ911_20350): (GenBank) DNA polymerase III subunit gamma/tau [K02343; EC 2.7.7.7]
* OZ911_07285: DNA polymerase III subunit delta' [K02341; EC 2.7.7.7]
* holA (OZ911_25630): (GenBank) DNA polymerase III subunit delta [K02340; EC 2.7.7.7]
* OZ911_04825: DNA polymerase III subunit chi [K02339; EC 2.7.7.7]
* dnaN (OZ911_00010): (GenBank) DNA polymerase III subunit beta [K02338; EC 2.7.7.7]
* dnaB (OZ911_26040): (GenBank) replicative DNA helicase [K02314; EC 5.6.2.3]
* dnaG (OZ911_02130): (GenBank) DNA primase [K02316; EC 2.7.7.101]
* OZ911_02645: single-stranded DNA-binding protein [K03111]
* OZ911_08320: single-stranded DNA-binding protein [K03111]
* OZ911_12585: single-stranded DNA-binding protein [K03111]
* rnhA (OZ911_19755): (GenBank) ribonuclease HI [K03469; EC 3.1.26.4]
* rnhB (OZ911_05660): (GenBank) ribonuclease HII [K03470; EC 3.1.26.4]
* polA (OZ911_00620): (GenBank) DNA polymerase I [K02335; EC 2.7.7.7]
* ligA (OZ911_20370): (GenBank) NAD-dependent DNA ligase LigA [K01972; EC 6.5.1.2]
* ligB (OZ911_26495): (GenBank) NAD-dependent DNA ligase LigB [K01972; EC 6.5.1.2]

Name of this pathway: DNA replication - Pseudomonas fortuita
KEGG pathway pfou03030
Class: Genetic Information Processing > Replication and repair
